Tetrahydrofolate interconversion in Aeromonas dhakensis

Class: One-carbon metabolism. Proteins placed by automatic annotation (unreviewed entries).

Member: glycine hydroxymethyltransferase (EC 2.1.2.1). Genes: glyA (HMPREF1171_00136, K1JE08)
  (6R)-5,10-methylene-5,6,7,8-tetrahydrofolate + glycine + H2O = (6S)-5,6,7,8-tetrahydrofolate + L-serine [RHEA:15481]
Member: methylenetetrahydrofolate reductase (NADH) (EC 1.5.1.54); methylenetetrahydrofolate reductase [NAD(P)H] (EC 1.5.1.20). Genes: HMPREF1171_03174 (K1J5I9)
  (6S)-5-methyl-5,6,7,8-tetrahydrofolate + NAD(+) = (6R)-5,10-methylene-5,6,7,8-tetrahydrofolate + NADH + H(+) [RHEA:19821]
Member: formate--tetrahydrofolate ligase (EC 6.3.4.3). Genes: fhs (HMPREF1171_00689, K1JNS5)
  (6S)-5,6,7,8-tetrahydrofolate + formate + ATP = (6R)-10-formyltetrahydrofolate + ADP + phosphate [RHEA:20221]
Member: methenyltetrahydrofolate cyclohydrolase (EC 3.5.4.9); methylenetetrahydrofolate dehydrogenase (NADP(+)) (EC 1.5.1.5). Genes: folD (HMPREF1171_00948, K1JMD4)
  (6R)-5,10-methenyltetrahydrofolate + H2O = (6R)-10-formyltetrahydrofolate + H(+) [RHEA:23700]
  (6R)-5,10-methylene-5,6,7,8-tetrahydrofolate + NADP(+) = (6R)-5,10-methenyltetrahydrofolate + NADPH [RHEA:22812]
